Organism: Massilia antarctica P8398, genome GCF_015689335.1 (Betaproteobacteria); 10 of 21 orthologous groups of one pathway present.

- TufA, Translation elongation factor EF-Tu, a GTPase (COG0050): IV454_RS09835 (WP_054265806.1, 401 aa)
- Pth, Peptidyl-tRNA hydrolase (COG0193; EC 3.1.1.29): IV454_RS10725 (WP_206091439.1, 194 aa)
  an N-acyl-L-alpha-aminoacyl-tRNA + H2O = an N-acyl-L-amino acid + a tRNA + H(+)
- PrfA, Protein chain release factor RF1 (COG0216): IV454_RS08570 (WP_054265544.1, 358 aa)
- Efp, Translation elongation factor P (EF-P)/translation initiation factor 5A (eIF-5A) (COG0231): IV454_RS18195 (WP_054267202.1, 191 aa)
- Tsf, Translation elongation factor EF-Ts (COG0264): IV454_RS26810 (WP_054262916.1, 302 aa)
- InfC, Translation initiation factor IF-3 (COG0290): IV454_RS27065 (WP_082692043.1, 205 aa)
- FusA, Translation elongation factor EF-G, a GTPase (COG0480): IV454_RS10210 (WP_054265805.1, 701 aa), IV454_RS23090 (WP_206088018.1, 135 aa), IV454_RS23100 (WP_206088020.1, 680 aa)
- InfB, Translation initiation factor IF-2, a GTPase (COG0532): IV454_RS14860 (WP_206092064.1, 945 aa)
- PrfB, Protein chain release factor PrfB (COG1186): IV454_RS22480 (WP_206087921.1, 367 aa), IV454_RS22525 (WP_206092789.1, 209 aa), IV454_RS30275 (WP_054263576.1, 132 aa)
- PrfC, Peptide chain release factor RF-3 (COG4108): IV454_RS26975 (WP_206092854.1, 553 aa)
Not found in this genome: SUI1 (COG0023), InfA (COG0361), SUI2 (COG1093), GCD2 (COG1184), eRF1 (COG1503), GCD7 (COG1601), TIF6 (COG1976), EFB1 (COG2092), SelB (COG3276), TEF1 (COG5256), GCD11 (COG5257)

Pathway or system: Translation factors.
